A KEGG organism pathway
Organism: Corynebacterium efficiens (Prokaryotes > Bacteria > Actinomycetota > Corynebacterium)
Projected from a reference pathway through KEGG orthologs, so not all of it need apply to this organism.

Reaction sequence 1 (genes listed for only part of it):
Step 1: D-Glucose 1-phosphate => ADP-glucose. ATP + D-Glucose 1-phosphate <=> Diphosphate + ADP-glucose (R00948, EC 2.7.7.27). Catalysed by glucose-1-phosphate adenylyltransferase: CE1175.
Step 2: ADP-glucose => Amylose. Reaction R02421. No gene is listed for this step.
Step 3: Amylose <=> Starch (R02110, EC 2.4.1.18). Catalysed by 1,4-alpha-glucan branching enzyme: CE1323.
Step 4: Starch => Maltodextrin. Starch + n H2O <=> (n+1) Maltodextrin (R11261, EC 3.2.1.68). Catalysed by isoamylase: CE2010.
Step 5: Maltodextrin <=> 1-alpha-D-[(1->4)-alpha-D-Glucosyl](n-1)-alpha-D-glucopyranoside (R01824, EC 5.4.99.15). Catalysed by (1->4)-alpha-D-glucan 1-alpha-D-glucosylmutase: CE2018.
Step 6: 1-alpha-D-[(1->4)-alpha-D-Glucosyl](n-1)-alpha-D-glucopyranoside => alpha,alpha-Trehalose. 1-alpha-D-[(1->4)-alpha-D-Glucosyl](n-1)-alpha-D-glucopyranoside + H2O <=> alpha,alpha-Trehalose + Maltodextrin (R11256, EC 3.2.1.141). Catalysed by maltooligosyltrehalose trehalohydrolase: CE2025.

Reaction sequence 2:
Step 1: Starch => D-Glucose 1-phosphate. Starch + Orthophosphate <=> Amylose + D-Glucose 1-phosphate (R02111, EC 2.4.1.1). Catalysed by glycogen phosphorylase: CE1987; 4-alpha-glucanotransferase: CE2196.
Step 2: D-Glucose 1-phosphate <=> D-Glucose 6-phosphate (R08639, EC 5.4.2.2). Catalysed by phosphoglucomutase: CE2433.

Further reactions:
* D-Glucose 1-phosphate => UDP-glucose. UTP + D-Glucose 1-phosphate <=> Diphosphate + UDP-glucose (R00289, EC 2.7.7.9). Catalysed by UTP--glucose-1-phosphate uridylyltransferase: CE0620, CE0956.
* D-Glucose => D-Glucose 6-phosphate. ATP + D-Glucose <=> ADP + D-Glucose 6-phosphate (R00299, EC 2.7.1.2). Catalysed by glucokinase: glk (CE2078).
* D-Glucose 6-phosphate <=> D-Fructose 6-phosphate (R00771, EC 5.3.1.9). Catalysed by glucose-6-phosphate isomerase: CE0927.
* UDP-glucose + D-Glucose 6-phosphate => alpha,alpha'-Trehalose 6-phosphate. UDP-glucose + alpha-D-Glucose 6-phosphate <=> UDP + alpha,alpha'-Trehalose 6-phosphate (R02737, EC 2.4.1.15). Catalysed by trehalose 6-phosphate synthase: CE2508.
* alpha,alpha'-Trehalose 6-phosphate => alpha,alpha-Trehalose. alpha,alpha'-Trehalose 6-phosphate + H2O <=> alpha,alpha-Trehalose + Orthophosphate (R02778, EC 3.1.3.12). Catalysed by trehalose 6-phosphate phosphatase: CE2510.
* D-Glucose 1-phosphate + ADP-glucose => alpha-Maltose 1-phosphate. ADP-glucose + D-Glucose 1-phosphate <=> ADP + alpha-Maltose 1-phosphate (R11530, EC 2.4.1.342). Catalysed by alpha-maltose-1-phosphate synthase: CE1174.
* alpha-Maltose 1-phosphate => Amylose. alpha-Maltose 1-phosphate + Amylose(n) <=> Orthophosphate + Amylose(n+2) (R09994, EC 2.4.99.16). Catalysed by starch synthase (maltosyl-transferring): CE1324.
* Cellobiose => D-Glucose. Cellobiose + H2O <=> 2 D-Glucose (R00306, EC 3.2.1.21). Catalysed by beta-glucosidase: CE0329.
* Cellodextrin => Cellobiose + D-Glucose. Cellodextrin + (n-2) H2O <=> (n-2) D-Glucose + Cellobiose (R02887, EC 3.2.1.21). Catalysed by beta-glucosidase: CE0329.
* Starch <=> Dextrin + Maltose (R02112, EC 3.2.1.1). Catalysed by maltose alpha-D-glucosyltransferase / alpha-amylase: CE2205.
* Maltose <=> alpha,alpha-Trehalose (R01557, EC 5.4.99.16). Catalysed by maltose alpha-D-glucosyltransferase / alpha-amylase: CE2205.
* Maltose => D-Glucose + Amylose. Amylose + n D-Glucose <=> n Maltose (R05196, EC 2.4.1.25). Catalysed by 4-alpha-glucanotransferase: CE2196.
* Maltose => alpha-Maltose 1-phosphate. ATP + Maltose <=> ADP + alpha-Maltose 1-phosphate (R09945, EC 2.7.1.175). Catalysed by maltokinase: CE2206.
* Maltodextrin => Maltose. Maltodextrin + H2O <=> Maltose (R11262, EC 3.2.1.1). Catalysed by maltose alpha-D-glucosyltransferase / alpha-amylase: CE2205.
* Sucrose => D-Glucose + D-Fructose. Sucrose + H2O <=> D-Fructose + D-Glucose (R00801, EC 3.2.1.26). Catalysed by beta-fructofuranosidase: CE1173.
* Sucrose 6-phosphate => D-Fructose + D-Glucose 6-phosphate. Sucrose 6-phosphate + H2O <=> D-Fructose + D-Glucose 6-phosphate (R03921, EC 3.2.1.26). Catalysed by beta-fructofuranosidase: CE1173.
* beta-D-Glucoside => D-Glucose. beta-D-Glucoside + H2O <=> D-Glucose + ROH (R03527, EC 3.2.1.21). Catalysed by beta-glucosidase: CE0329.

This pathway is Starch and sucrose metabolism - Corynebacterium efficiens.
KEGG pathway cef00500
Class: Metabolism > Carbohydrate metabolism
